Pyruvate metabolism - Candidatus Rickettsiella viridis
KEGG pathway rvi00620
Organism: Candidatus Rickettsiella viridis (Prokaryotes > Bacteria > other Gammaproteobacteria > Rickettsiella)
Projected from a reference pathway through KEGG orthologs, so not all of it need apply to this organism.
Class: Metabolism > Carbohydrate metabolism

Pyruvate oxidation, pyruvate => acetyl-CoA (module M00307, complete in this genome)
1. Pyruvate + Thiamin diphosphate => 2-(alpha-Hydroxyethyl)thiamine diphosphate. Pyruvate + Thiamin diphosphate <=> 2-(alpha-Hydroxyethyl)thiamine diphosphate + CO2 (R00014, EC 1.2.4.1). Catalysed by pyruvate dehydrogenase E1 component: aceE (RVIR1_09560).
2. 2-(alpha-Hydroxyethyl)thiamine diphosphate + Enzyme N6-(lipoyl)lysine <=> [Dihydrolipoyllysine-residue acetyltransferase] S-acetyldihydrolipoyllysine + Thiamin diphosphate (R03270, EC 1.2.4.1). Catalysed by pyruvate dehydrogenase E1 component: aceE.
3. [Dihydrolipoyllysine-residue acetyltransferase] S-acetyldihydrolipoyllysine <=> Acetyl-CoA + Enzyme N6-(dihydrolipoyl)lysine. Acetyl-CoA + Enzyme N6-(dihydrolipoyl)lysine <=> CoA + [Dihydrolipoyllysine-residue acetyltransferase] S-acetyldihydrolipoyllysine (R02569, EC 2.3.1.12). Catalysed by pyruvate dehydrogenase E2 component (dihydrolipoyllysine-residue acetyltransferase): aceF (RVIR1_09550).
- Alternative to steps 1-3: Pyruvate => Acetyl-CoA. Pyruvate + CoA + NAD+ <=> Acetyl-CoA + CO2 + NADH + H+ (R00209, EC 1.2.1.104). Catalysed by pyruvate dehydrogenase E1 component: aceE; dihydrolipoyl dehydrogenase: lpdA (RVIR1_09540); pyruvate dehydrogenase E2 component (dihydrolipoyllysine-residue acetyltransferase): aceF.
4. Enzyme N6-(dihydrolipoyl)lysine <=> Enzyme N6-(lipoyl)lysine. Enzyme N6-(dihydrolipoyl)lysine + NAD+ <=> Enzyme N6-(lipoyl)lysine + NADH + H+ (R07618, EC 1.8.1.4). Catalysed by dihydrolipoyl dehydrogenase: lpdA.

Further reactions
- Oxaloacetate <=> (S)-Malate. (S)-Malate + NAD+ <=> Oxaloacetate + NADH + H+ (R00342, EC 1.1.1.37). Catalysed by malate dehydrogenase: mdh (RVIR1_02850).
- Phosphoenolpyruvate => Pyruvate. ATP + Pyruvate <=> ADP + Phosphoenolpyruvate (R00200, EC 2.7.1.40). Catalysed by pyruvate kinase: pyk (RVIR1_01760).
- Acetyl-CoA => Acetoacetyl-CoA. 2 Acetyl-CoA <=> CoA + Acetoacetyl-CoA (R00238, EC 2.3.1.9). Catalysed by acetyl-CoA C-acetyltransferase: RVIR1_11980.
- (S)-Malate <=> Pyruvate. (S)-Malate + NAD+ <=> Pyruvate + CO2 + NADH + H+ (R00214, EC 1.1.1.38). Catalysed by malate dehydrogenase (oxaloacetate-decarboxylating): sfcA (RVIR1_04580).
- Acetyl-CoA => Malonyl-CoA. ATP + Acetyl-CoA + HCO3- <=> ADP + Orthophosphate + Malonyl-CoA (R00742, EC 6.4.1.2). Catalysed by acetyl-CoA carboxylase, biotin carboxylase subunit: accC (RVIR1_09500); acetyl-CoA carboxylase carboxyl transferase subunit alpha: accA (RVIR1_13470); acetyl-CoA carboxylase carboxyl transferase subunit beta: accD (RVIR1_07820); acetyl-CoA carboxylase biotin carboxyl carrier protein: accB (RVIR1_09510).
- Oxaloacetate <=> Phosphoenolpyruvate. ATP + Oxaloacetate <=> ADP + Phosphoenolpyruvate + CO2 (R00341, EC 4.1.1.49). Catalysed by phosphoenolpyruvate carboxykinase (ATP): pckA (RVIR1_01230).
- Phosphoenolpyruvate => Pyruvate. Nucleoside triphosphate + Pyruvate <=> NDP + Phosphoenolpyruvate (R02320, EC 2.7.1.40). Catalysed by pyruvate kinase: pyk.
- (S)-Malate <=> Fumarate. (S)-Malate <=> Fumarate + H2O (R01082, EC 4.2.1.2). Catalysed by fumarate hydratase, class II: fumC (RVIR1_05720).
- (R)-S-Lactoylglutathione => (R)-Lactate. (R)-S-Lactoylglutathione + H2O <=> Glutathione + (R)-Lactate (R01736, EC 3.1.2.6). Catalysed by hydroxyacylglutathione hydrolase: gloB (RVIR1_01150).

Compounds on the reference map, across all species
Pyruvate; Acetyl-CoA; Acetate; Oxaloacetate; Succinate; Formate; Thiamin diphosphate; Phosphoenolpyruvate; Malonyl-CoA; Acetaldehyde; Fumarate; (S)-Malate; (S)-Lactate; Acetyl phosphate; (R)-Lactate; Acetoacetyl-CoA; (S)-Lactaldehyde; Ethanol; Methylglyoxal; (R)-Lactaldehyde; (R)-2-Hydroxybutane-1,2,4-tricarboxylate; (R)-2-Ethylmalate; alpha-Isopropylmalate; Acetylenedicarboxylate; (R)-S-Lactoylglutathione; 2-Hydroxyethylenedicarboxylate; 2-(alpha-Hydroxyethyl)thiamine diphosphate; Acetyl adenylate; 2-Propylmalate; Enzyme N6-(lipoyl)lysine; Enzyme N6-(dihydrolipoyl)lysine; [Dihydrolipoyllysine-residue acetyltransferase] S-acetyldihydrolipoyllysine

Modules complete in this genome
- Pyruvate oxidation, pyruvate => acetyl-CoA (M00307)

Related pathways
- Glycolysis / Gluconeogenesis; Citrate cycle (TCA cycle); Fatty acid biosynthesis; Alanine, aspartate and glutamate metabolism; Glycine, serine and threonine metabolism; Valine, leucine and isoleucine biosynthesis; Lysine biosynthesis; Glyoxylate and dicarboxylate metabolism; Propanoate metabolism; Butanoate metabolism; Nicotinate and nicotinamide metabolism
